# Chromatin organisation > histone chaperone activities > histone chaperone (NASP)

Organism: Chara braunii
Source: MapMan bin assignment (PLAZA 5.0)

Genes assigned to this bin (1):
- CBR_g26200

Identifier: 12.2.5
Parent bin: Chromatin organisation > histone chaperone activities
